Activated NTRK2 signals through FRS2 and FRS3

Organism: Mus musculus
Source: Reactome R-MMU-9028731; GO: neurotrophin TRK receptor signaling pathway (GO:0048011)

Inferred computationally, by protein orthology, from the curated human pathway; names of forms and residue numbers follow that pathway's proteins.

Part of: Signaling by NTRK2 (TRKB)

PMID: 10196222, 16697063, 24470253, 10486198, 16573649

Steps (the source gives no order):

(1) NTRK2-phosphorylated FRS2 binds GRB2
Equation: GRB2-1:SOS1 [cytosol] + BDNF,NTF4:p-5Y-NTRK2:p-Y-FRS2 [plasma membrane] -> BDNF,NTF4:p-5Y-NTRK2:p-Y-FRS2:GRB2-1:SOS1 [plasma membrane]
Where:
  GRB2-1:SOS1 = complex of SOS1, GRB2-1
  BDNF,NTF4:p-5Y-NTRK2:p-Y-FRS2 = complex of BDNF,NTF4:p-5Y-NTRK2, p-Y-Frs2
  BDNF,NTF4:p-5Y-NTRK2 = any of BDNF:p-5Y-NTRK2 homodimer, NTF4:p-5Y-NTRK2 homodimer
  BDNF:p-5Y-NTRK2 homodimer = complex of BDNF:p-5Y-NTRK2, p-5Y-NTRK2 (Ntrk2)
  BDNF:p-5Y-NTRK2 = complex of p-5Y-NTRK2 (Ntrk2), BDNF homodimer
  p-5Y-NTRK2 (Ntrk2): with O4'-phospho-L-tyrosine at 516, O4'-phospho-L-tyrosine at 702, O4'-phospho-L-tyrosine at 706, O4'-phospho-L-tyrosine at 707, O4'-phospho-L-tyrosine at 817
  BDNF homodimer = complex of 2 BDNF
  NTF4:p-5Y-NTRK2 homodimer = complex of p-5Y-NTRK2 (Ntrk2), NTF4:p-5Y-NTRK2
  NTF4:p-5Y-NTRK2 = complex of p-5Y-NTRK2 (Ntrk2), NTF4 homodimer
  NTF4 homodimer = complex of 2 NTF4 (Ntf5)
  p-Y-Frs2: with O4'-phospho-L-tyrosine
  BDNF,NTF4:p-5Y-NTRK2:p-Y-FRS2:GRB2-1:SOS1 = complex of GRB2-1:SOS1, BDNF,NTF4:p-5Y-NTRK2:p-Y-FRS2
PMID: 10196222

(2) Activated NTRK2 binds FRS2
Equation: Frs2 [cytosol] + BDNF,NTF4:p-5Y-NTRK2 [plasma membrane] -> BDNF,NTF4:p-5Y-NTRK2:FRS2 [plasma membrane]
Where:
  BDNF,NTF4:p-5Y-NTRK2:FRS2 = complex of Frs2, BDNF,NTF4:p-5Y-NTRK2
PMID: 16697063, 24470253, 10486198

Participating genes (6): Bdnf, Frs2, Grb2, Ntf5, Ntrk2, Sos1